One subsystem of Path2Models BMID000000142784, a genome-scale metabolic model of Leishmania mexicana (strain MHOM/GT/2001/U1103): 1 reaction and 1 gene.
The model assigns no subsystems; reactions are grouped by the KEGG pathway of their KEGG reaction, so a group may be only a fragment of its pathway. Arrows are two-way because the pipeline did not curate directions.

1. delta2-isopentenyl-diphosphate:tRNA isopentenyltransferase, EC 2.5.1.75, 2.5.1.8
   Dimethylallyl diphosphate + polynucleotide <-> diphosphate(3-) + tRNA containing 6-isopentenyladenosine  (intracellular)
   Genes: LMXM_08_29_0900

Subsystem: Zeatin biosynthesis